Gut microbiome atlas model msp_0492: Styrene degradation
Organism: unclassified Clostridiales 6 (metagenomic species pangenome msp_0492)
3 reactions.
The model file names no subsystems; reactions are grouped by the subsystem or pathway that their identifiers have in BiGG, VMH, KEGG or MetaCyc, so a group may be only a fragment of its pathway.

1. AMID5 (rxn03839), EC 3.5.1.4
   H2O + Acrylamide -> NH3 + Acrylate  (cytosol)

2. rxn03799, EC 2.8.3.12
   Acetyl-CoA + Acrylate <-> Acetate + Acrylyl-CoA  (cytosol)

3. phenylacetonitrile aminohydrolase (rxn07645), EC 3.5.5.1
   NH3 + PACT -> 2 H2O + H+ + Benzyl cyanide  (cytosol)